Organism: Gossypium hirsutum
Source: MapMan bin assignment (PLAZA 5.0)

Ribose-phosphate diphosphokinase (5):
Gohir.D04G179600, Gohir.D04G179650, Gohir.D04G036400, Gohir.A04G136500, Gohir.A05G379100

ATP phosphoribosyl transferase (4):
Gohir.A04G130600 Gohir.A12G043400 Gohir.D04G175800 Gohir.D12G042900

Bifunctional phosphoribosyl-ATP diphosphatase and phosphoribosyl-AMP cyclohydrolase (12):
Gohir.D11G259201, Gohir.D02G127900, Gohir.1Z049452, Gohir.D12G080201, Gohir.D09G052300, Gohir.D13G151200, Gohir.A09G051200, Gohir.D01G143966, Gohir.D04G064100, Gohir.D11G219700, Gohir.1Z049352, Gohir.D01G158300

Phosphoribosyl-formimino-AICAR-phosphate isomerase (2):
Gohir.A04G062600, Gohir.D04G099600

Imidazoleglycerol-phosphate synthase (4):
Gohir.A10G179900, Gohir.A11G067600, Gohir.D10G186800, Gohir.D11G071500

Imidazoleglycerol-phosphate dehydratase (2):
Gohir.D09G218200 Gohir.A09G215700

Histidinol-phosphate aminotransferase (2):
Gohir.D09G114300 Gohir.A09G117500

Histidinol-phosphate phosphatase (2):
Gohir.A03G196800, Gohir.D02G218100

Histidinol dehydrogenase (2):
Gohir.D13G129300, Gohir.A13G125500

MapMan bin: Amino acid metabolism > biosynthesis > glutamate family > histidine
Identifier: 4.1.1.2
Parent bin: Amino acid metabolism > biosynthesis > glutamate family
Child terms with annotated genes: Amino acid metabolism > biosynthesis > glutamate family > histidine > ribose-phosphate diphosphokinase (5); Amino acid metabolism > biosynthesis > glutamate family > histidine > ATP phosphoribosyl transferase (4); Amino acid metabolism > biosynthesis > glutamate family > histidine > bifunctional phosphoribosyl-ATP diphosphatase and phosphoribosyl-AMP cyclohydrolase (12); Amino acid metabolism > biosynthesis > glutamate family > histidine > phosphoribosyl-formimino-AICAR-phosphate isomerase (2); Amino acid metabolism > biosynthesis > glutamate family > histidine > imidazoleglycerol-phosphate synthase (4); Amino acid metabolism > biosynthesis > glutamate family > histidine > imidazoleglycerol-phosphate dehydratase (2); Amino acid metabolism > biosynthesis > glutamate family > histidine > histidinol-phosphate aminotransferase (2); Amino acid metabolism > biosynthesis > glutamate family > histidine > histidinol-phosphate phosphatase (2); Amino acid metabolism > biosynthesis > glutamate family > histidine > histidinol dehydrogenase (2)
